A KEGG organism pathway
Organism: Candida dubliniensis (Eukaryotes > Fungi > Ascomycetes > Pichiomycetes)
Derived from the reference map by orthology, which does not show that the pathway is active here.

[Genes]
HEX1 (CD36_53360): N-acetyl-beta glucosaminidase, putative [K12373; EC 3.2.1.52]
CD36_42240: alpha-mannosidase, putative [K01191; EC 3.2.1.24]
CD36_27860: beta-mannosidase precursor, putative [K01192; EC 3.2.1.25]

This pathway is Other glycan degradation - Candida dubliniensis.
KEGG pathway cdu00511
Class: Metabolism > Glycan biosynthesis and metabolism
